Pathway: Chlorocyclohexane and chlorobenzene degradation - Nocardioides seonyuensis
KEGG pathway nsn00361
Organism: Nocardioides seonyuensis (Prokaryotes > Bacteria > Actinomycetota > Nocardioides)
Derived from the reference map by orthology, which does not show that the pathway is active here.
Only part of this genome's gene assignments is listed here.
Class: Metabolism > Xenobiotics biodegradation and metabolism

[Reactions]
  1,3,4,6-Tetrachloro-1,4-cyclohexadiene => 2,4,5-Trichloro-2,5-cyclohexadiene-1-ol. 1,3,4,6-Tetrachloro-1,4-cyclohexadiene + H2O <=> 2,4,5-Trichloro-2,5-cyclohexadiene-1-ol + Hydrochloric acid (R05369, EC 3.8.1.5). Catalysed by haloalkane dehalogenase: EXE58_06625.
  2,4,5-Trichloro-2,5-cyclohexadiene-1-ol => 2,5-Dichloro-2,5-cyclohexadiene-1,4-diol. 2,4,5-Trichloro-2,5-cyclohexadiene-1-ol + H2O <=> 2,5-Dichloro-2,5-cyclohexadiene-1,4-diol + Hydrochloric acid (R05370, EC 3.8.1.5). Catalysed by haloalkane dehalogenase: EXE58_06625.
  beta-1,2,3,4,5,6-Hexachlorocyclohexane => beta-2,3,4,5,6-Pentachlorocyclohexanol. beta-1,2,3,4,5,6-Hexachlorocyclohexane + H2O <=> beta-2,3,4,5,6-Pentachlorocyclohexanol + Hydrochloric acid (R07669, EC 3.8.1.5). Catalysed by haloalkane dehalogenase: EXE58_06625.
  beta-2,3,4,5,6-Pentachlorocyclohexanol => beta-2,3,5,6-Tetrachloro-1,4-cyclohexanediol. beta-2,3,4,5,6-Pentachlorocyclohexanol + H2O <=> beta-2,3,5,6-Tetrachloro-1,4-cyclohexanediol + Hydrochloric acid (R07670, EC 3.8.1.5). Catalysed by haloalkane dehalogenase: EXE58_06625.
